One subsystem of AGORA2 Brachyspira aalborgi PC5538III lc, a genome-scale metabolic model of Brachyspira aalborgi PC5538III lc, version 2.01: 137 reactions and 14 genes (part 2 of 2).

- H2O + Phosphatidylglycerophosphate (14-methyl-hexadecanoyl, anteiso-C17) => Phosphatidylglycerol (14-methyl-hexadecanoyl, anteiso-C17) + phosphate in the cytosol. anteisoheptadecanoyl-Phosphatidylglycerophosphate phosphohydrolase (EC 3.1.3.27), no gene assigned.
- CDP-1,2-dianteisoheptadecanoylglycerol (14-methyl-hexadecanoyl, anteiso-C17) + L-serine => CMP + H+ + Phosphatidylserine (14-methyl-hexadecanoyl, anteiso-C17) in the cytosol. anteisoheptadecanoyl-CDPdiacylglycerol-serine O-phosphatidyltransferase (EC 2.7.8.8), no gene assigned.
- H+ + Phosphatidylserine (14-methyl-hexadecanoyl, anteiso-C17) => CO2 + Phosphatidylethanolamine (14-methyl-hexadecanoyl, anteiso-C17) in the cytosol. anteisoheptadecanoyl-phosphatidylserine decarboxylase (EC 4.1.1.65), no gene assigned.
- Glycerol 3-phosphate + H+ + fa1coa,Iso-C14:0 CoA Isotetradecanoyl-CoA => 1-isotetradecanoyl-sn-glycerol 3-phosphate (12-methyl-tridecanoyl, iso-C14) + CoA in the cytosol. isotetradecanoyl-glycerol-3-phosphate O-acyltransferase (EC 2.3.1.15), encoded by Brachyspira_aalborgi_PC5538III_lc__.RAST.CDS.1047 and Brachyspira_aalborgi_PC5538III_lc__.RAST.CDS.587.
- 1-isotetradecanoyl-sn-glycerol 3-phosphate (12-methyl-tridecanoyl, iso-C14) + fa1coa,Iso-C14:0 CoA Isotetradecanoyl-CoA => CoA + H+ + 1,2-diisotetradecanoyl-sn-glycerol 3-phosphate (12-methyl-tridecanoyl, iso-C14) in the cytosol. isotetradecanoyl-1-acylglycerol-3-phosphate O-acyltransferase (EC 2.3.1.51), encoded by Brachyspira_aalborgi_PC5538III_lc__.RAST.CDS.1632.
- CTP + H+ + 1,2-diisotetradecanoyl-sn-glycerol 3-phosphate (12-methyl-tridecanoyl, iso-C14) => CDP-1,2-diisotetradecanoylglycerol (12-methyl-tridecanoyl, iso-C14) + Diphosphate in the cytosol. isotetradecanoyl-phosphatidate cytidylyltransferase (EC 2.7.7.41), encoded by Brachyspira_aalborgi_PC5538III_lc__.RAST.CDS.51.
- CDP-1,2-diisotetradecanoylglycerol (12-methyl-tridecanoyl, iso-C14) + Glycerol 3-phosphate => CMP + H+ + Phosphatidylglycerophosphate (12-methyltridecanoyl, iso-C14) in the cytosol. isotetradecanoyl-CDPdiacylglycerolsn-glycerol-3-phosphate 3-phosphatidyltransferase (EC 2.7.8.5), encoded by Brachyspira_aalborgi_PC5538III_lc__.RAST.CDS.1988 or Brachyspira_aalborgi_PC5538III_lc__.RAST.CDS.139.
- Glycerol 3-phosphate + H+ + fa3coa,Iso-C15:0 CoA Isopentadecanoyl-CoA => 1-isopentadecanoyl-sn-glycerol 3-phosphate (13-methyl-tetradecanoyl, iso-C15) + CoA in the cytosol. isopentadecanoyl-glycerol-3-phosphate O-acyltransferase (EC 2.3.1.15), encoded by Brachyspira_aalborgi_PC5538III_lc__.RAST.CDS.587 and Brachyspira_aalborgi_PC5538III_lc__.RAST.CDS.1047.
- 1-isopentadecanoyl-sn-glycerol 3-phosphate (13-methyl-tetradecanoyl, iso-C15) + fa3coa,Iso-C15:0 CoA Isopentadecanoyl-CoA => CoA + H+ + 1,2-diisopentadecanoyl-sn-glycerol 3-phosphate (13-methyl-tetradecanoyl, iso-C15) in the cytosol. isopentadecanoyl-1-acylglycerol-3-phosphate O-acyltransferase (EC 2.3.1.51), encoded by Brachyspira_aalborgi_PC5538III_lc__.RAST.CDS.1632.
- CTP + H+ + 1,2-diisopentadecanoyl-sn-glycerol 3-phosphate (13-methyl-tetradecanoyl, iso-C15) => CDP-1,2-diisopentadecanoylglycerol (13-methyl-tetradecanoyl, iso-C15) + Diphosphate in the cytosol. isopentadecanoyl-phosphatidate cytidylyltransferase (EC 2.7.7.41), encoded by Brachyspira_aalborgi_PC5538III_lc__.RAST.CDS.51.
- CDP-1,2-diisopentadecanoylglycerol (13-methyl-tetradecanoyl, iso-C15) + Glycerol 3-phosphate => CMP + H+ + Phosphatidylglycerophosphate (13-methyltetradecanoyl, iso-C15) in the cytosol. isopentadecanoyl-CDPdiacylglycerolsn-glycerol-3-phosphate 3-phosphatidyltransferase (EC 2.7.8.5), encoded by Brachyspira_aalborgi_PC5538III_lc__.RAST.CDS.139 or Brachyspira_aalborgi_PC5538III_lc__.RAST.CDS.1988.
- Glycerol 3-phosphate + H+ + fa6coa,Iso-C16:0 CoA Isohexadecanoyl-CoA => 1-isohexadecanoyl-sn-glycerol 3-phosphate (14-methyl-pentadecanoyl, iso-C16) + CoA in the cytosol. isohexadecanoyl-glycerol-3-phosphate O-acyltransferase (EC 2.3.1.15), encoded by Brachyspira_aalborgi_PC5538III_lc__.RAST.CDS.1047 and Brachyspira_aalborgi_PC5538III_lc__.RAST.CDS.587.
- 1-isohexadecanoyl-sn-glycerol 3-phosphate (14-methyl-pentadecanoyl, iso-C16) + fa6coa,Iso-C16:0 CoA Isohexadecanoyl-CoA => CoA + H+ + 1,2-diisohexadecanoyl-sn-glycerol 3-phosphate (14-methyl-pentadecanoyl, iso-C16) in the cytosol. isohexadecanoyl-1-acylglycerol-3-phosphate O-acyltransferase (EC 2.3.1.51), encoded by Brachyspira_aalborgi_PC5538III_lc__.RAST.CDS.1632.
- CTP + H+ + 1,2-diisohexadecanoyl-sn-glycerol 3-phosphate (14-methyl-pentadecanoyl, iso-C16) => CDP-1,2-diisohexadecanoylglycerol (14-methyl-pentadecanoyl, iso-C16) + Diphosphate in the cytosol. isohexadecanoyl-phosphatidate cytidylyltransferase (EC 2.7.7.41), encoded by Brachyspira_aalborgi_PC5538III_lc__.RAST.CDS.51.
- CDP-1,2-diisohexadecanoylglycerol (14-methyl-pentadecanoyl, iso-C16) + Glycerol 3-phosphate => CMP + H+ + Phosphatidylglycerophosphate (14-methylpentadecanoyl, iso-C16) in the cytosol. isohexadecanoyl-CDPdiacylglycerolsn-glycerol-3-phosphate 3-phosphatidyltransferase (EC 2.7.8.5), encoded by Brachyspira_aalborgi_PC5538III_lc__.RAST.CDS.1988 or Brachyspira_aalborgi_PC5538III_lc__.RAST.CDS.139.
- Glycerol 3-phosphate + fa11coa, Iso-C17:0 CoA Isoheptadecanoyl-CoA => 1-isoheptadecanoyl-sn-glycerol 3-phosphate (15-methyl-hexadecanoyl, iso-C17) + CoA in the cytosol. isoheptadecanoyl-glycerol-3-phosphate O-acyltransferase (EC 2.3.1.15), encoded by Brachyspira_aalborgi_PC5538III_lc__.RAST.CDS.1047 and Brachyspira_aalborgi_PC5538III_lc__.RAST.CDS.587.
- 1-isoheptadecanoyl-sn-glycerol 3-phosphate (15-methyl-hexadecanoyl, iso-C17) + fa11coa, Iso-C17:0 CoA Isoheptadecanoyl-CoA => CoA + 1,2-diisoheptadecanoyl-sn-glycerol 3-phosphate (15-methyl-hexadecanoyl, iso-C17) in the cytosol. isoheptadecanoyl-1-acylglycerol-3-phosphate O-acyltransferase (EC 2.3.1.51), encoded by Brachyspira_aalborgi_PC5538III_lc__.RAST.CDS.1632.
- CTP + H+ + 1,2-diisoheptadecanoyl-sn-glycerol 3-phosphate (15-methyl-hexadecanoyl, iso-C17) => CDP-1,2-diisoheptadecanoylglycerol (15-methyl-hexadecanoyl, iso-C17) + Diphosphate in the cytosol. isoheptadecanoyl-phosphatidate cytidylyltransferase (EC 2.7.7.41), encoded by Brachyspira_aalborgi_PC5538III_lc__.RAST.CDS.51.
- CDP-1,2-diisoheptadecanoylglycerol (15-methyl-hexadecanoyl, iso-C17) + Glycerol 3-phosphate => CMP + H+ + Phosphatidylglycerophosphate (15-methyl-hexadecanoyl, iso-C17) in the cytosol. isoheptadecanoyl-CDPdiacylglycerolsn-glycerol-3-phosphate 3-phosphatidyltransferase (EC 2.7.8.5), encoded by Brachyspira_aalborgi_PC5538III_lc__.RAST.CDS.1988 or Brachyspira_aalborgi_PC5538III_lc__.RAST.CDS.139.
- H2O + Phosphatidylglycerophosphate (15-methyl-hexadecanoyl, iso-C17) => Phosphatidylglycerol (15-methyl-hexadecanoyl, iso-C17) + phosphate in the cytosol. isoheptadecanoyl-Phosphatidylglycerophosphate phosphohydrolase (EC 3.1.3.27), no gene assigned.
- CDP-1,2-diisoheptadecanoylglycerol (15-methyl-hexadecanoyl, iso-C17) + L-serine => CMP + H+ + Phosphatidylserine (15-methyl-hexadecanoyl, iso-C17) in the cytosol. isoheptadecanoyl-CDPdiacylglycerol-serine O-phosphatidyltransferase (EC 2.7.8.8), no gene assigned.
- H+ + Phosphatidylserine (15-methyl-hexadecanoyl, iso-C17) => CO2 + Phosphatidylethanolamine (15-methyl-hexadecanoyl, iso-C17) in the cytosol. isoheptadecanoyl-phosphatidylserine decarboxylase (EC 4.1.1.65), no gene assigned.
- Glycerol 3-phosphate + NAD+ <=> Dihydroxyacetone phosphate + H+ + NADH in the cytosol. Glycerol-3-Phosphate Dehydrogenase (NAD) (EC 1.1.1.94), encoded by Brachyspira_aalborgi_PC5538III_lc__.RAST.CDS.1930.
- Glycerol 3-phosphate + NADP+ => Dihydroxyacetone phosphate + H+ + NADPH in the cytosol. glycerol-3-phosphate dehydrogenase (NADP) (EC 1.1.1.94), encoded by Brachyspira_aalborgi_PC5538III_lc__.RAST.CDS.1930.
- 2-Acyl-sn-glycero-3-phosphoethanolamine (n-C18:0) + H+ + octadecanoate (n-C18:0) => H2O + phosphatidylethanolamine (dioctadecanoyl, n-C18:0) in the cytosol. Phospholipase A1 (phosphatidylethanolamine, n-C18:0), reversed (EC 3.1.1.32), no gene assigned.
- H2O + Phosphatidylglycerol (dioctadecanoyl, n-C18:0) => 1-Acyl-sn-glycero-3-phosphoglycerol (n-C18:0) + H+ + octadecanoate (n-C18:0) in the cytosol. Phospholipase A2 (phosphatidylglycerol, n-C18:0) (EC 3.1.1.4), no gene assigned.
- 1-Acyl-sn-glycero-3-phosphoglycerol (n-C18:0) + H2O => Glycerophosphoglycerol + H+ + octadecanoate (n-C18:0) in the cytosol. Lysophospholipase L1 (2-acylglycerophosphoglycerol, n-C18:0) (EC 3.1.1.5), encoded by Brachyspira_aalborgi_PC5538III_lc__.RAST.CDS.1650.
- Glycerophosphoglycerol + H2O => Glycerol 3-phosphate + Glycerol + H+ in the cytosol. Glycerophosphodiester phosphodiesterase (Glycerophosphoglycerol) (EC 3.1.4.46), encoded by Brachyspira_aalborgi_PC5538III_lc__.RAST.CDS.1435.
- CDP-1,2-dioctadecanoylglycerol + L-serine => CMP + H+ + phosphatidylserine (dioctadecanoyl, n-C18:0) in the cytosol. Phosphatidylserine syntase (n-C18:0) (EC 2.7.8.8), no gene assigned.
- H+ + phosphatidylserine (dioctadecanoyl, n-C18:0) => CO2 + phosphatidylethanolamine (dioctadecanoyl, n-C18:0) in the cytosol. Phosphatidylserine decarboxylase (n-C18:0) (EC 4.1.1.65), no gene assigned.
- Acetyl-CoA + H2O + 2,3,4,5-Tetrahydrodipicolinate <=> N Acetyl L 2 amino 6 oxopimelate + CoA in the cytosol. apolipoprotein N acyl transferase (EC 2.3.1.-), encoded by Brachyspira_aalborgi_PC5538III_lc__.RAST.CDS.450.
- sn-Glycero-3-phosphocholine + H2O => Choline + Glycerol 3-phosphate + H+ in the cytosol. Glycerophosphodiester Phosphodiesterase (Glycerophosphocholine) (EC 3.1.4.2, 3.1.4.46), encoded by Brachyspira_aalborgi_PC5538III_lc__.RAST.CDS.1435.
- 1-Acyl-sn-glycero-3-phosphoethanolamine (n-C12:0) + H2O => laurate + sn-Glycero-3-phosphoethanolamine + H+ in the cytosol. Lysophospholipase L1 (2-acylglycerophosphoethanolamine, n-C12:0) (EC 3.1.1.5), encoded by Brachyspira_aalborgi_PC5538III_lc__.RAST.CDS.1650.
- sn-Glycero-3-phosphoethanolamine + H2O => Ethanolamine + Glycerol 3-phosphate + H+ in the cytosol. Glycerophosphodiester phosphodiesterase (Glycerophosphoethanolamine) (EC 3.1.4.46), encoded by Brachyspira_aalborgi_PC5538III_lc__.RAST.CDS.1435.
- 1-Acyl-sn-glycero-3-phosphoethanolamine (n-C14:0) + H2O => sn-Glycero-3-phosphoethanolamine + H+ + tetradecanoate (n-C14:0) in the cytosol. Lysophospholipase L1 (2-acylglycerophosphoethanolamine, n-C14:0) (EC 3.1.1.5), encoded by Brachyspira_aalborgi_PC5538III_lc__.RAST.CDS.1650.
- 1-Acyl-sn-glycero-3-phosphoethanolamine (n-C14:1) + H2O => sn-Glycero-3-phosphoethanolamine + H+ + tetradecenoate (n-C14:1) in the cytosol. Lysophospholipase L1 (2-acylglycerophosphoethanolamine, n-C14:1) (EC 3.1.1.5), encoded by Brachyspira_aalborgi_PC5538III_lc__.RAST.CDS.1650.
- 1-Acyl-sn-glycero-3-phosphoethanolamine (n-C16:0) + H2O => sn-Glycero-3-phosphoethanolamine + H+ + Hexadecanoate (n-C16:0) in the cytosol. Lysophospholipase L1 (2-acylglycerophosphoethanolamine, n-C16:0) (EC 3.1.1.5), encoded by Brachyspira_aalborgi_PC5538III_lc__.RAST.CDS.1650.
- 1-Acyl-sn-glycero-3-phosphoethanolamine (n-C16:1) + H2O => sn-Glycero-3-phosphoethanolamine + H+ + Hexadecenoate (n-C16:1) in the cytosol. Lysophospholipase L1 (2-acylglycerophosphoethanolamine, n-C16:1) (EC 3.1.1.5), encoded by Brachyspira_aalborgi_PC5538III_lc__.RAST.CDS.1650.
- 1-Acyl-sn-glycero-3-phosphoethanolamine (n-C18:0) + H2O => sn-Glycero-3-phosphoethanolamine + H+ + octadecanoate (n-C18:0) in the cytosol. Lysophospholipase L1 (2-acylglycerophosphoethanolamine, n-C18:0) (EC 3.1.1.5), encoded by Brachyspira_aalborgi_PC5538III_lc__.RAST.CDS.1650.
- 1-Acyl-sn-glycero-3-phosphoethanolamine (n-C18:1) + H2O => sn-Glycero-3-phosphoethanolamine + H+ + octadecenoate (n-C18:1) in the cytosol. Lysophospholipase L1 (2-acylglycerophosphoethanolamine, n-C18:1) (EC 3.1.1.5), encoded by Brachyspira_aalborgi_PC5538III_lc__.RAST.CDS.1650.
- 1-Acyl-sn-glycero-3-phosphoglycerol (n-C12:0) + H2O => laurate + Glycerophosphoglycerol + H+ in the cytosol. Lysophospholipase L1 (2-acylglycerophosphoglycerol, n-C12:0) (EC 3.1.1.5), encoded by Brachyspira_aalborgi_PC5538III_lc__.RAST.CDS.1650.
- 1-Acyl-sn-glycero-3-phosphoglycerol (n-C14:0) + H2O => Glycerophosphoglycerol + H+ + tetradecanoate (n-C14:0) in the cytosol. Lysophospholipase L1 (2-acylglycerophosphoglycerol, n-C14:0) (EC 3.1.1.5), encoded by Brachyspira_aalborgi_PC5538III_lc__.RAST.CDS.1650.
- 1-Acyl-sn-glycero-3-phosphoglycerol (n-C14:1) + H2O => Glycerophosphoglycerol + H+ + tetradecenoate (n-C14:1) in the cytosol. Lysophospholipase L1 (2-acylglycerophosphoglycerol, n-C14:1) (EC 3.1.1.5), encoded by Brachyspira_aalborgi_PC5538III_lc__.RAST.CDS.1650.
- 1-Acyl-sn-glycero-3-phosphoglycerol (n-C16:0) + H2O => Glycerophosphoglycerol + H+ + Hexadecanoate (n-C16:0) in the cytosol. Lysophospholipase L1 (2-acylglycerophosphoglycerol, n-C16:0) (EC 3.1.1.5), encoded by Brachyspira_aalborgi_PC5538III_lc__.RAST.CDS.1650.
- 1-Acyl-sn-glycero-3-phosphoglycerol (n-C16:1) + H2O => Glycerophosphoglycerol + H+ + Hexadecenoate (n-C16:1) in the cytosol. Lysophospholipase L1 (2-acylglycerophosphoglycerol, n-C16:1) (EC 3.1.1.5), encoded by Brachyspira_aalborgi_PC5538III_lc__.RAST.CDS.1650.
- 1-Acyl-sn-glycero-3-phosphoglycerol (n-C18:1) + H2O => Glycerophosphoglycerol + H+ + octadecenoate (n-C18:1) in the cytosol. Lysophospholipase L1 (2-acylglycerophosphoglycerol, n-C18:1) (EC 3.1.1.5), encoded by Brachyspira_aalborgi_PC5538III_lc__.RAST.CDS.1650.
- 2-dodecanoyl-sn-glycerol 3-phosphate + H2O => laurate + Glycerol 3-phosphate + 2 H+ in the cytosol. Lysophospholipase L2 (2-acylglycerophosphotidate, n-C12:0) (EC 3.1.1.5), encoded by Brachyspira_aalborgi_PC5538III_lc__.RAST.CDS.1650.
- 2-tetradecanoyl-sn-glycerol 3-phosphate + H2O => Glycerol 3-phosphate + 2 H+ + tetradecanoate (n-C14:0) in the cytosol. Lysophospholipase L2 (2-acylglycerophosphotidate, n-C14:0) (EC 3.1.1.5), encoded by Brachyspira_aalborgi_PC5538III_lc__.RAST.CDS.1650.
- 2-tetradec-7-enoyl-sn-glycerol 3-phosphate + H2O => Glycerol 3-phosphate + 2 H+ + tetradecenoate (n-C14:1) in the cytosol. Lysophospholipase L2 (2-acylglycerophosphotidate, n-C14:1) (EC 3.1.1.5), encoded by Brachyspira_aalborgi_PC5538III_lc__.RAST.CDS.1650.
- 2-hexadecanoyl-sn-glycerol 3-phosphate + H2O => Glycerol 3-phosphate + 2 H+ + Hexadecanoate (n-C16:0) in the cytosol. Lysophospholipase L2 (2-acylglycerophosphotidate, n-C16:0) (EC 3.1.1.5), encoded by Brachyspira_aalborgi_PC5538III_lc__.RAST.CDS.1650.
- 2-hexadec-9-enoyl-sn-glycerol 3-phosphate + H2O => Glycerol 3-phosphate + 2 H+ + Hexadecenoate (n-C16:1) in the cytosol. Lysophospholipase L2 (2-acylglycerophosphotidate, n-C16:1) (EC 3.1.1.5), encoded by Brachyspira_aalborgi_PC5538III_lc__.RAST.CDS.1650.
- 2-octadecanoyl-sn-glycerol 3-phosphate + H2O => Glycerol 3-phosphate + 2 H+ + octadecanoate (n-C18:0) in the cytosol. Lysophospholipase L2 (2-acylglycerophosphotidate, n-C18:0) (EC 3.1.1.5), encoded by Brachyspira_aalborgi_PC5538III_lc__.RAST.CDS.1650.
- 2-octadec-11-enoyl-sn-glycerol 3-phosphate + H2O => Glycerol 3-phosphate + 2 H+ + octadecenoate (n-C18:1) in the cytosol. Lysophospholipase L2 (2-acylglycerophosphotidate, n-C18:1) (EC 3.1.1.5), encoded by Brachyspira_aalborgi_PC5538III_lc__.RAST.CDS.1650.
- 2-Acyl-sn-glycero-3-phosphoethanolamine (n-C12:0) + H2O => laurate + sn-Glycero-3-phosphoethanolamine + H+ in the cytosol. Lysophospholipase L2 (2-acylglycerophosphoethanolamine, n-C12:0) (EC 3.1.1.5), encoded by Brachyspira_aalborgi_PC5538III_lc__.RAST.CDS.1650.
- 2-Acyl-sn-glycero-3-phosphoethanolamine (n-C14:0) + H2O => sn-Glycero-3-phosphoethanolamine + H+ + tetradecanoate (n-C14:0) in the cytosol. Lysophospholipase L2 (2-acylglycerophosphoethanolamine, n-C14:0) (EC 3.1.1.5), encoded by Brachyspira_aalborgi_PC5538III_lc__.RAST.CDS.1650.
- 2-Acyl-sn-glycero-3-phosphoethanolamine (n-C14:1) + H2O => sn-Glycero-3-phosphoethanolamine + H+ + tetradecenoate (n-C14:1) in the cytosol. Lysophospholipase L2 (2-acylglycerophosphoethanolamine, n-C14:1) (EC 3.1.1.5), encoded by Brachyspira_aalborgi_PC5538III_lc__.RAST.CDS.1650.
- 2-Acyl-sn-glycero-3-phosphoethanolamine (n-C16:0) + H2O => sn-Glycero-3-phosphoethanolamine + H+ + Hexadecanoate (n-C16:0) in the cytosol. Lysophospholipase L2 (2-acylglycerophosphoethanolamine, n-C16:0) (EC 3.1.1.5), encoded by Brachyspira_aalborgi_PC5538III_lc__.RAST.CDS.1650.
- 2-Acyl-sn-glycero-3-phosphoethanolamine (n-C16:1) + H2O => sn-Glycero-3-phosphoethanolamine + H+ + Hexadecenoate (n-C16:1) in the cytosol. Lysophospholipase L2 (2-acylglycerophosphoethanolamine, n-C16:1) (EC 3.1.1.5), encoded by Brachyspira_aalborgi_PC5538III_lc__.RAST.CDS.1650.
- 2-Acyl-sn-glycero-3-phosphoethanolamine (n-C18:0) + H2O => sn-Glycero-3-phosphoethanolamine + H+ + octadecanoate (n-C18:0) in the cytosol. Lysophospholipase L2 (2-acylglycerophosphoethanolamine, n-C18:0) (EC 3.1.1.5), encoded by Brachyspira_aalborgi_PC5538III_lc__.RAST.CDS.1650.
- 2-Acyl-sn-glycero-3-phosphoethanolamine (n-C18:1) + H2O => sn-Glycero-3-phosphoethanolamine + H+ + octadecenoate (n-C18:1) in the cytosol. Lysophospholipase L2 (2-acylglycerophosphoethanolamine, n-C18:1) (EC 3.1.1.5), encoded by Brachyspira_aalborgi_PC5538III_lc__.RAST.CDS.1650.
- 2-Acyl-sn-glycero-3-phosphoglycerol (n-C12:0) + H2O => laurate + Glycerophosphoglycerol + H+ in the cytosol. Lysophospholipase L2 (2-acylglycerophosphoglycerol, n-C12:0) (EC 3.1.1.5), encoded by Brachyspira_aalborgi_PC5538III_lc__.RAST.CDS.1650.
- 2-Acyl-sn-glycero-3-phosphoglycerol (n-C14:0) + H2O => Glycerophosphoglycerol + H+ + tetradecanoate (n-C14:0) in the cytosol. Lysophospholipase L2 (2-acylglycerophosphoglycerol, n-C14:0) (EC 3.1.1.5), encoded by Brachyspira_aalborgi_PC5538III_lc__.RAST.CDS.1650.
- 2-Acyl-sn-glycero-3-phosphoglycerol (n-C14:1) + H2O => Glycerophosphoglycerol + H+ + tetradecenoate (n-C14:1) in the cytosol. Lysophospholipase L2 (2-acylglycerophosphoglycerol, n-C14:1) (EC 3.1.1.5), encoded by Brachyspira_aalborgi_PC5538III_lc__.RAST.CDS.1650.
- 2-Acyl-sn-glycero-3-phosphoglycerol (n-C16:0) + H2O => Glycerophosphoglycerol + H+ + Hexadecanoate (n-C16:0) in the cytosol. Lysophospholipase L2 (2-acylglycerophosphoglycerol, n-C16:0) (EC 3.1.1.5), encoded by Brachyspira_aalborgi_PC5538III_lc__.RAST.CDS.1650.
- 2-Acyl-sn-glycero-3-phosphoglycerol (n-C16:1) + H2O => Glycerophosphoglycerol + H+ + Hexadecenoate (n-C16:1) in the cytosol. Lysophospholipase L2 (2-acylglycerophosphoglycerol, n-C16:1) (EC 3.1.1.5), encoded by Brachyspira_aalborgi_PC5538III_lc__.RAST.CDS.1650.
- 2-Acyl-sn-glycero-3-phosphoglycerol (n-C18:0) + H2O => Glycerophosphoglycerol + H+ + octadecanoate (n-C18:0) in the cytosol. Lysophospholipase L2 (2-acylglycerophosphoglycerol, n-C18:0) (EC 3.1.1.5), encoded by Brachyspira_aalborgi_PC5538III_lc__.RAST.CDS.1650.
- 2-Acyl-sn-glycero-3-phosphoglycerol (n-C18:1) + H2O => Glycerophosphoglycerol + H+ + octadecenoate (n-C18:1) in the cytosol. Lysophospholipase L2 (2-acylglycerophosphoglycerol, n-C18:1) (EC 3.1.1.5), encoded by Brachyspira_aalborgi_PC5538III_lc__.RAST.CDS.1650.

Subsystem: Glycerophospholipid metabolism